Pathway: Pentose phosphate pathway - Terribacillus sp. DMT04
KEGG pathway taid00030
Organism: Terribacillus sp. DMT04 (Prokaryotes > Bacteria > Bacilli > Terribacillus)
The steps and any description are KEGG's general ones. This genome's genes are matched to them by orthology.
Class: Metabolism > Carbohydrate metabolism

[Pentose phosphate pathway, non-oxidative phase, fructose-6P => ribose-5P (module M00007, complete in this genome)]
1) D-Fructose 6-phosphate + D-Glyceraldehyde 3-phosphate <=> D-Erythrose 4-phosphate + D-Xylulose 5-phosphate (R01067, EC 2.2.1.1). Catalysed by transketolase: tkt (KS242_08485).
2) D-Erythrose 4-phosphate + D-Fructose 6-phosphate <=> Sedoheptulose 7-phosphate + D-Glyceraldehyde 3-phosphate. Sedoheptulose 7-phosphate + D-Glyceraldehyde 3-phosphate <=> D-Erythrose 4-phosphate + D-Fructose 6-phosphate (R08575, EC 2.2.1.2). Catalysed by transaldolase: fsa (KS242_14430).
3) Sedoheptulose 7-phosphate + D-Glyceraldehyde 3-phosphate <=> D-Ribose 5-phosphate + D-Xylulose 5-phosphate (R01641, EC 2.2.1.1). Catalysed by transketolase: tkt.
4) D-Xylulose 5-phosphate <=> D-Ribulose 5-phosphate. D-Ribulose 5-phosphate <=> D-Xylulose 5-phosphate (R01529, EC 5.1.3.1). Catalysed by ribulose-phosphate 3-epimerase: rpe (KS242_07770).
5) D-Ribulose 5-phosphate <=> D-Ribose 5-phosphate. D-Ribose 5-phosphate <=> D-Ribulose 5-phosphate (R01056, EC 5.3.1.6). Catalysed by ribose 5-phosphate isomerase B: rpiB (KS242_14370).

[Pentose phosphate pathway (Pentose phosphate cycle) (module M00004, partly present)]
1) beta-D-Glucose 6-phosphate => D-Glucono-1,5-lactone 6-phosphate. Reaction R02736 or R10907. No gene is listed for this step.
2) D-Glucono-1,5-lactone 6-phosphate => 6-Phospho-D-gluconate. Reaction R02035. No gene is listed for this step.
3) 6-Phospho-D-gluconate => D-Ribulose 5-phosphate. 6-Phospho-D-gluconate + NADP+ <=> D-Ribulose 5-phosphate + CO2 + NADPH + H+ (R01528, EC 1.1.1.44). Catalysed by 6-phosphogluconate dehydrogenase: gnd (KS242_13670). Alternatively: 6-Phospho-D-gluconate + NAD+ <=> D-Ribulose 5-phosphate + CO2 + NADH + H+ (R10221, EC 1.1.1.343). Catalysed by 6-phosphogluconate dehydrogenase: gnd.
4) D-Ribulose 5-phosphate <=> D-Xylulose 5-phosphate. Reaction R01529 (rpe), as in step 4 of module M00007.
5) From the product of step 3: D-Ribulose 5-phosphate <=> D-Ribose 5-phosphate. Reaction R01056 (rpiB), as in step 5 of module M00007.
6) D-Ribose 5-phosphate + D-Xylulose 5-phosphate <=> Sedoheptulose 7-phosphate + D-Glyceraldehyde 3-phosphate. Reaction R01641 (tkt), as in step 3 of module M00007.
7) Sedoheptulose 7-phosphate + D-Glyceraldehyde 3-phosphate <=> D-Erythrose 4-phosphate + D-Fructose 6-phosphate. Reaction R08575 (fsa), as in step 2 of module M00007.
8) D-Erythrose 4-phosphate + D-Xylulose 5-phosphate <=> D-Fructose 6-phosphate + D-Glyceraldehyde 3-phosphate. Reaction R01067 (tkt), as in step 1 of module M00007.
9) D-Fructose 6-phosphate <=> alpha-D-Glucose 6-phosphate. alpha-D-Glucose 6-phosphate <=> D-Fructose 6-phosphate (R13199, EC 5.3.1.9). Catalysed by glucose-6-phosphate isomerase: KS242_12235.
10) alpha-D-Glucose 6-phosphate <=> beta-D-Glucose 6-phosphate (R02739, EC 5.3.1.9). Catalysed by glucose-6-phosphate isomerase: KS242_12235.

[Formaldehyde assimilation, ribulose monophosphate pathway (module M00345, partly present)]
1) D-Ribulose 5-phosphate + Formaldehyde <=> D-arabino-Hex-3-ulose 6-phosphate. Reaction R05338. No gene is listed for this step.
2) D-arabino-Hex-3-ulose 6-phosphate <=> D-Fructose 6-phosphate. Reaction R05339. No gene is listed for this step.
3) D-Fructose 6-phosphate => D-Fructose 1,6-bisphosphate. ATP + D-Fructose 6-phosphate <=> ADP + D-Fructose 1,6-bisphosphate (R00756, EC 2.7.1.11). Catalysed by 6-phosphofructokinase 1: pfkA (KS242_11750), pfkA (KS242_13505).
4) D-Fructose 1,6-bisphosphate <=> D-Glyceraldehyde 3-phosphate. D-Fructose 1,6-bisphosphate <=> Glycerone phosphate + D-Glyceraldehyde 3-phosphate (R01068, EC 4.1.2.13). Catalysed by fructose-bisphosphate aldolase, class I: KS242_16025; fructose-bisphosphate aldolase, class II: KS242_14435.

[Further reactions]
- 2-Dehydro-3-deoxy-6-phospho-D-gluconate <=> D-Glyceraldehyde 3-phosphate + Pyruvate (R05605, EC 4.1.2.14). Catalysed by 2-dehydro-3-deoxyphosphogluconate aldolase / (4S)-4-hydroxy-2-oxoglutarate aldolase: KS242_16705.
- D-Ribose 5-phosphate <=> 5-Phospho-alpha-D-ribose 1-diphosphate. ATP + D-Ribose 5-phosphate <=> AMP + 5-Phospho-alpha-D-ribose 1-diphosphate (R01049, EC 2.7.6.1). Catalysed by ribose-phosphate pyrophosphokinase: KS242_00450.
- 2-Dehydro-3-deoxy-D-gluconate => 2-Dehydro-3-deoxy-6-phospho-D-gluconate. ATP + 2-Dehydro-3-deoxy-D-gluconate <=> ADP + 2-Dehydro-3-deoxy-6-phospho-D-gluconate (R01541, EC 2.7.1.45). Catalysed by 2-dehydro-3-deoxygluconokinase: KS242_16715.
- D-Glyceraldehyde 3-phosphate => 3-Phospho-D-glycerate. D-Glyceraldehyde 3-phosphate + NADP+ + H2O <=> 3-Phospho-D-glycerate + NADPH + H+ (R01058, EC 1.2.1.9). Catalysed by glyceraldehyde-3-phosphate dehydrogenase (NADP+): KS242_01910.
- D-Fructose 1,6-bisphosphate => D-Fructose 6-phosphate. D-Fructose 1,6-bisphosphate + H2O <=> D-Fructose 6-phosphate + Orthophosphate (R00762, EC 3.1.3.11). Catalysed by fructose-1,6-bisphosphatase III: fbp (KS242_03485).
- alpha-D-Glucose 6-phosphate <=> beta-D-Fructose 6-phosphate (R02740, EC 5.3.1.9). Catalysed by glucose-6-phosphate isomerase: KS242_12235.
- D-Gluconic acid => 6-Phospho-D-gluconate. ATP + D-Gluconic acid <=> ADP + 6-Phospho-D-gluconate (R01737, EC 2.7.1.12). Catalysed by gluconokinase: gntK (KS242_13665).
- D-Ribose <=> D-Ribose 5-phosphate. ATP + D-Ribose <=> ADP + D-Ribose 5-phosphate (R01051, EC 2.7.1.15). Catalysed by ribokinase: KS242_03635, rbsK (KS242_15040).
- alpha-D-Ribose 1-phosphate <=> D-Ribose 5-phosphate (R01057, EC 5.4.2.2, 5.4.2.7). Catalysed by phosphoglucomutase: KS242_14600; phosphopentomutase: deoB (KS242_09790).
- beta-D-Glucose <=> D-Glucono-1,5-lactone. beta-D-Glucose + NAD+ <=> D-Glucono-1,5-lactone + NADH + H+ (R01520, EC 1.1.1.47). Catalysed by glucose 1-dehydrogenase: KS242_02150, KS242_05290.
- beta-D-Glucose <=> D-Glucono-1,5-lactone. beta-D-Glucose + NADP+ <=> D-Glucono-1,5-lactone + NADPH + H+ (R01521, EC 1.1.1.47). Catalysed by glucose 1-dehydrogenase: KS242_02150, KS242_05290.
- 2-Deoxy-D-ribose 1-phosphate <=> 2-Deoxy-D-ribose 5-phosphate (R02749, EC 5.4.2.7). Catalysed by phosphopentomutase: deoB.
- 2-Deoxy-D-ribose 5-phosphate <=> D-Glyceraldehyde 3-phosphate. 2-Deoxy-D-ribose 5-phosphate <=> D-Glyceraldehyde 3-phosphate + Acetaldehyde (R01066, EC 4.1.2.4). Catalysed by deoxyribose-phosphate aldolase: deoC (KS242_10565).
- Deoxyribose <=> 2-Deoxy-D-ribose 5-phosphate. 2-Deoxy-D-ribose 5-phosphate + ADP <=> Deoxyribose + ATP (R02750, EC 2.7.1.15). Catalysed by ribokinase: KS242_03635, rbsK.

[Modules complete in this genome]
- PRPP biosynthesis, ribose-5P => PRPP (M00005)
- Pentose phosphate pathway, non-oxidative phase, fructose-6P => ribose-5P (M00007)
